CDP-diacylglycerol biosynthesis in Galbitalea soli

Class: Phospholipid metabolism. Proteins placed by automatic annotation (unreviewed entries).

Sub-pathway: CDP-diacylglycerol from sn-glycerol 3-phosphate
Step 3 of 3: phosphatidate cytidylyltransferase (EC 2.7.7.41). Genes: G3T37_09420 (A0A7C9TQN5)
  a 1,2-diacyl-sn-glycero-3-phosphate + CTP + H(+) = a CDP-1,2-diacyl-sn-glycerol + diphosphate [RHEA:16229]
